Organism: Buttiauxella agrestis ATCC 33320. Proteins placed by automatic annotation (unreviewed entries).

Sub-pathway: allantoate from (S)-allantoin
Step 1 of 1: allantoinase (EC 3.5.2.5). Genes: allB (GBAG_0902, A0A085GIB8)
  (S)-allantoin + H2O = allantoate + H(+) [RHEA:17029]

Not placed at a step:
Member: ureidoglycolate lyase (EC 4.3.2.3). Genes: allA (GBAG_0896, A0A085GIB2)
  (S)-ureidoglycolate = urea + glyoxylate [RHEA:11304]

Pathway: (S)-allantoin degradation (nitrogen metabolism) in Buttiauxella agrestis ATCC 33320.
